One subsystem of EMBL GEMs cyanobacterium PCC 7702, a genome-scale metabolic model of cyanobacterium PCC 7702: 3 reactions and 3 genes.
The model file names no subsystems; reactions are grouped by the subsystem or pathway that their identifiers have in BiGG, VMH, KEGG or MetaCyc, so a group may be only a fragment of its pathway.

- H2O + Nicotinamide adenine dinucleotide + Aminoacetaldehyde → Glycine + H+ + Nicotinamide adenine dinucleotide - reduced in the cytosol. Aldehyde dehydrogenase  aminoacetaldehyde  NAD, no gene assigned.
- H2O + Formamide → Formate + Ammonium in the cytosol. FORAMD (EC 3.5.1.49), encoded by WP_017319775.1 or WP_017323365.1.
- Beta D glucose 6 phosphate ⇌ Beta D Glucose 1 phosphate in the cytosol. B phosphoglucomutase (EC 5.4.2.6), encoded by WP_017322110.1.

Genes: WP_017319775.1, WP_017323365.1, WP_017322110.1

Subsystem: Carbohydrates and related molecules